Vitamin B6 metabolism - Bacillus freudenreichii
KEGG pathway bfd00750
Organism: Bacillus freudenreichii (Prokaryotes > Bacteria > Bacilli > Bacillus)
The steps and any description are KEGG's general ones. This genome's genes are matched to them by orthology.
Class: Metabolism > Metabolism of cofactors and vitamins

## Reactions
* Pyridoxine phosphate => Pyridoxal phosphate. Pyridoxine phosphate + Oxygen <=> Hydrogen peroxide + Pyridoxal phosphate (R00278, EC 1.4.3.5). Catalysed by pyridoxamine 5'-phosphate oxidase: pdxH (NCTC4823_01589).
* D-Ribose 5-phosphate + D-Glyceraldehyde 3-phosphate + L-Glutamine => Pyridoxal phosphate. D-Ribose 5-phosphate + D-Glyceraldehyde 3-phosphate + L-Glutamine <=> Pyridoxal phosphate + L-Glutamate + 3 H2O + Orthophosphate (R10089, EC 4.3.3.6). Catalysed by pyridoxal 5'-phosphate synthase pdxS subunit: pdxS (NCTC4823_00147).
* O-Phospho-4-hydroxy-L-threonine => 4-Hydroxy-L-threonine. O-Phospho-4-hydroxy-L-threonine + H2O <=> 4-Hydroxy-L-threonine + Orthophosphate (R05086, EC 4.2.3.1). Catalysed by threonine synthase: thrC_1 (NCTC4823_00335), thrC_2 (NCTC4823_03079).
* Pyridoxal => Pyridoxal phosphate. ATP + Pyridoxal <=> ADP + Pyridoxal phosphate (R00174, EC 2.7.1.35). Catalysed by pyridoxine kinase: thiD_1 (NCTC4823_00378), thiD_4 (NCTC4823_03238).
* Pyridoxine <=> Pyridoxal. Pyridoxine + Oxygen <=> Pyridoxal + Hydrogen peroxide (R01711, EC 1.4.3.5). Catalysed by pyridoxamine 5'-phosphate oxidase: pdxH.
* Pyridoxine => Pyridoxine phosphate. ATP + Pyridoxine <=> ADP + Pyridoxine phosphate (R01909, EC 2.7.1.35). Catalysed by pyridoxine kinase: thiD_1, thiD_4.
* Pyridoxamine phosphate => Pyridoxal phosphate. Pyridoxamine phosphate + H2O + Oxygen <=> Pyridoxal phosphate + Ammonia + Hydrogen peroxide (R00277, EC 1.4.3.5). Catalysed by pyridoxamine 5'-phosphate oxidase: pdxH.
* Pyridoxamine <=> Pyridoxal. Pyridoxamine + H2O + Oxygen <=> Pyridoxal + Ammonia + Hydrogen peroxide (R01710, EC 1.4.3.5). Catalysed by pyridoxamine 5'-phosphate oxidase: pdxH.
* Pyridoxamine => Pyridoxamine phosphate. ATP + Pyridoxamine <=> ADP + Pyridoxamine phosphate (R02493, EC 2.7.1.35). Catalysed by pyridoxine kinase: thiD_1, thiD_4.
